C-type lectin receptor signaling pathway - Strigops habroptila (Kakapo)
KEGG pathway shab04625
Organism: Strigops habroptila (Kakapo) (Eukaryotes > Animals > Birds > Psittaciformes)
Projected from a reference pathway through KEGG orthologs, so not all of it need apply to this organism.
Class: Organismal Systems > Immune system

## Interactions and regulation (reference wiring, genes placed by orthology)
  Key: -> activation, -| inhibition, => induced expression, =| repressed expression, --- binding, -+- dissociation, ..> indirect effect, -/- lost interaction, ... state change.
  LSP1 -> HRAS group (HRAS, NRAS, MRAS, RRAS2) (phosphorylation, indirect effect)
  HRAS group -> RAF1
  RAF1 -> RELA (phosphorylation)
  RELA --- RELB
  the complex of RELA + RELB => IL12A/IL12B/115603582 [IL12B]; 115618514 [IL1B]
  Calcium cation -> CALM1 group (CALM1, CALML4, CALM2, 115605423 [CALM])
  CALM1 group -> PPP3CB group (PPP3CB, PPP3CA, PPP3CC, PPP3R1)
  PPP3CB group -> NFATC1 group (NFATC1, NFATC2, NFATC3, 115618937 [NFATC3]) (dephosphorylation)
  the complex of NLRP6 + PYCARD -> 115603126 [CASP1]
  RELB --- NFKB2
  NFATC1 group => IL10; EGR2/EGR3; PTGS2
  D-Mannose -> 115603406 [CLEC4L_M]
  115603406 [CLEC4L_M] --- LSP1
  LSP1 --- ARHGEF12
  LSP1 -> SRC (indirect effect)
  ARHGEF12 -> HRAS group; RHOA
  RHOA -> PAK1 (indirect effect)
  PAK1 -> RAF1 (phosphorylation)
  RAF1 --- KSR1; PLK3
  RELA --- NFKB1
  SRC -> RAF1 (phosphorylation)
  FCER1G --- SYK
  SYK -> CARD9
  CARD9 --- BCL10
  CBLB -| SYK (ubiquitination)
  SYK -> PLCG2
  SYK --- PTPN11/115617351 [PTPN11]
  SYK -> MAP3K14 (phosphorylation, indirect effect)
  PLCG2 -> D-myo-Inositol 1,4,5-trisphosphate; Diacylglycerol
  D-myo-Inositol 1,4,5-trisphosphate -> ITPR1/ITPR2/ITPR3
  MAP3K14 -> CHUK (phosphorylation)
  CHUK -> NFKB2 (phosphorylation)
  PRKCD -> MAPK1
  PRKCD -> CARD9 (phosphorylation)
  MAPK1 -> Hydrogen peroxide/Hydroxyl radical (indirect effect)
  Hydrogen peroxide/Hydroxyl radical -> NLRP6
  NLRP6 --- PYCARD
  the complex of CARD9 + BCL10 -> CHUK/IKBKB; MAPK13 group (MAPK13, MAPK14, MAPK12, MAPK11); MAPK8/MAPK10/MAPK9; MAPK1
  MAPK1 -> JUN (phosphorylation)
  MAPK8/MAPK10/MAPK9 -> JUN (phosphorylation)
  MAPK13 group -> JUN (phosphorylation)
  CHUK/IKBKB phosphorylates NFKBIA
  NFKBIA -+- the complex of NFKB1 + RELA
  the complex of CARD9 + BCL10 -> 115607876 [CASP8]/115608040 [CASP8]; CHUK/IKBKB; MAPK13 group; MAPK8/MAPK10/MAPK9; MAPK1
  115607876 [CASP8]/115608040 [CASP8] --- PYCARD
  CHUK/IKBKB phosphorylates NFKBIA
  NFKBIA -+- the complex of NFKB1 + RELA
  JUN => IL12A/IL12B/115603582 [IL12B]
  the complex of NFKB1 + RELA => 115618514 [IL1B]; IL6; IL12A/IL12B/115603582 [IL12B]; IL10; IL23A
  L-Fucose -> 115603406 [CLEC4L_M]
  LSP1 --- IKBKE; CYLD/115613961 [CYLD]
  IKBKE -> STAT1 (phosphorylation)
  IKBKE -| CYLD/115613961 [CYLD] (phosphorylation)
  MAPKAPK2 -> LSP1 (phosphorylation)
  the complex of NFKB1 + RELA => IL6; IL10; IL12A/IL12B/115603582 [IL12B]
  STAT1 --- STAT2
  the complex of NFKB1 + RELA => IL6; IL23A; 115618514 [IL1B]
  the complex of STAT2 + STAT1 => IL17D
  Mycobacterial trehalose dimycolate -> CLEC4A
  CLEC4A --- FCER1G
  D-Mannose -> CLEC4A
  the complex of CARD9 + BCL10 -> CHUK/IKBKB
  the complex of CARD9 + BCL10 -> PIK3CA group (PIK3CA, PIK3CB, PIK3CD, PIK3R2, PIK3R1, 115611400 [PIK3R1_2_3]) (indirect effect)
  PIK3CA group -> AKT2/AKT1/AKT3 (indirect effect)
  AKT2/AKT1/AKT3 -> MDM2 (phosphorylation)
  CHUK/IKBKB phosphorylates NFKBIA
  NFKBIA -+- the complex of NFKB1 + RELA
  MDM2 --- IRF1
  NFKB1 => IL10; CCL17
  NFKB1 =| IL6; IL12A/IL12B/115603582 [IL12B]; IL23A
  the complex of MDM2 + IRF1 =| IL12A/IL12B/115603582 [IL12B]
  the complex of CARD9 + BCL10 -> CHUK/IKBKB
  NFKB1 --- RELA
  the complex of NFKB1 + RELA => IL6; IL23A; IL12A/IL12B/115603582 [IL12B]; 115618514 [IL1B]
  NFATC1 group => IL17D

## Genes
  PIK3CA (115611164): phosphatidylinositol 4,5-bisphosphate 3-kinase catalytic subunit alpha isoform isoform X1 [K00922; EC 2.7.1.153]
  PIK3CB (115611766): phosphatidylinositol 4,5-bisphosphate 3-kinase catalytic subunit beta isoform isoform X1 [K00922; EC 2.7.1.153]
  PIK3CD (115617305): phosphatidylinositol 4,5-bisphosphate 3-kinase catalytic subunit delta isoform [K00922; EC 2.7.1.153]
  115603126: caspase-1-like isoform X1 [K01370; EC 3.4.22.36]
  115605423: calmodulin, striated muscle [K02183]
  CALM1 (115607428): calmodulin-1 [K02183]
  CALML4 (115612722): calmodulin-like protein 4 isoform X1 [K02183]
  CALM2 (115613433): LOW QUALITY PROTEIN: calmodulin-2 [K02183]
  NFKB1 (115610509): nuclear factor NF-kappa-B p105 subunit isoform X1 [K02580]
  115611400: phosphatidylinositol 3-kinase regulatory subunit gamma isoform X1 [K02649]
  PIK3R2 (115618216): phosphatidylinositol 3-kinase regulatory subunit beta [K02649]
  PIK3R1 (115619483): phosphatidylinositol 3-kinase regulatory subunit alpha isoform X1 [K02649]
  HRAS (115607639): GTPase HRas [K02833]
  PPP3CB (115608817): serine/threonine-protein phosphatase 2B catalytic subunit [K04348; EC 3.1.3.16]
  PPP3CA (115610288): serine/threonine-protein phosphatase 2B catalytic subunit [K04348; EC 3.1.3.16]
  PPP3CC (115618548): serine/threonine-protein phosphatase 2B catalytic subunit [K04348; EC 3.1.3.16]
  RAF1 (115614046): RAF proto-oncogene serine/threonine-protein kinase isoform X1 [K04366; EC 2.7.11.1]
  MAPK1 (115614282): mitogen-activated protein kinase 1 [K04371; EC 2.7.11.24]
  115607876: caspase-8-like [K04398; EC 3.4.22.61]
  115608040: caspase-8-like isoform X1 [K04398; EC 3.4.22.61]
  PAK1 (115604297): serine/threonine-protein kinase PAK 1 [K04409; EC 2.7.11.1]
  MAPK8 (115608097): mitogen-activated protein kinase 8 isoform X1 [K04440; EC 2.7.11.24]
  MAPK10 (115610508): mitogen-activated protein kinase 10 isoform X1 [K04440; EC 2.7.11.24]
  MAPK9 (115615620): mitogen-activated protein kinase 9 isoform X1 [K04440; EC 2.7.11.24]
  MAPK13 (115602374): mitogen-activated protein kinase 13 isoform X1 [K04441; EC 2.7.11.24]
  MAPK14 (115602375): mitogen-activated protein kinase 14 isoform X1 [K04441; EC 2.7.11.24]
  MAPK12 (115604848): mitogen-activated protein kinase 12 isoform X1 [K04441; EC 2.7.11.24]
  MAPK11 (115604850): mitogen-activated protein kinase 11 isoform X1 [K04441; EC 2.7.11.24]
  MAPKAPK2 (115602353): MAP kinase-activated protein kinase 2 [K04443; EC 2.7.11.1]
  NFATC1 (115616209): nuclear factor of activated T-cells, cytoplasmic 1 isoform X1 [K04446]
  JUN (115611576): transcription factor AP-1 [K04448]
  AKT2 (115603334): RAC-beta serine/threonine-protein kinase isoform X1 [K04456; EC 2.7.11.1]
  AKT1 (115606664): RAC-alpha serine/threonine-protein kinase [K04456; EC 2.7.11.1]
  AKT3 (115613872): RAC-gamma serine/threonine-protein kinase isoform X1 [K04456; EC 2.7.11.1]
  MAP3K14 (115617822): mitogen-activated protein kinase kinase kinase 14 isoform X1 [K04466; EC 2.7.11.25]
  CHUK (115609102): inhibitor of nuclear factor kappa-B kinase subunit alpha [K04467; EC 2.7.11.10]
  NFKB2 (115609011): nuclear factor NF-kappa-B p100 subunit isoform X1 [K04469]
  RHOA (115614455): transforming protein RhoA [K04513]
  115618514: interleukin-1 beta-like isoform X1 [K04519]
  NFKBIA (115607032): NF-kappa-B inhibitor alpha [K04734]
  RELA (115603474): LOW QUALITY PROTEIN: transcription factor p65 [K04735]
  ITPR1 (115614357): inositol 1,4,5-trisphosphate receptor type 1 isoform X1 [K04958]
  ITPR2 (115604669): inositol 1,4,5-trisphosphate receptor type 2 isoform X1 [K04959]
  ITPR3 (115602289): inositol 1,4,5-trisphosphate receptor type 3 [K04960]
  IL6 (115607542): interleukin-6 [K05405]
  IL12A (115612199): interleukin-12 subunit alpha [K05406]
  115603582: interleukin 12B [K05425]
  IL12B (115615709): interleukin-12 subunit beta isoform X1 [K05425]
  IL23A (115618726): interleukin 23 subunit alpha [K05426]
  IL10 (115602318): interleukin 10 [K05443]
  IL17D (115604395): interleukin 17D [K05492]
  SRC (115615139): proto-oncogene tyrosine-protein kinase Src isoform X1 [K05704; EC 2.7.10.2]
  SYK (115600828): tyrosine-protein kinase SYK isoform X1 [K05855; EC 2.7.10.2]
  PLCG2 (115619893): 1-phosphatidylinositol 4,5-bisphosphate phosphodiesterase gamma-2 [K05859; EC 3.1.4.11]
  PRKCD (115614174): protein kinase C delta type isoform X1 [K06068; EC 2.7.11.13]
  PPP3R1 (115610087): serine/threonine-protein phosphatase 2B regulatory subunit [K06268]
  115603406: C-type lectin domain family 4 member L/M [K06563]
  MDM2 (115605367): E3 ubiquitin-protein ligase Mdm2 [K06643; EC 2.3.2.27]
  IKBKB (115618527): inhibitor of nuclear factor kappa-B kinase subunit beta [K07209; EC 2.7.11.10]
  IKBKE (115602454): inhibitor of nuclear factor kappa-B kinase subunit epsilon isoform X1 [K07211; EC 2.7.11.10]
  PTPN11 (115614193): tyrosine-protein phosphatase non-receptor type 11 [K07293; EC 3.1.3.48]
  115617351: tyrosine-protein phosphatase non-receptor type 11 [K07293; EC 3.1.3.48]
  BCL10 (115611142): B-cell CLL/lymphoma 10 [K07368]
  ARHGEF12 (115616246): rho guanine nucleotide exchange factor 12 isoform X1 [K07532]
  NRAS (115602282): GTPase NRas [K07828]
  RRAS2 (115606289): ras-related protein R-Ras2 isoform X1 [K07830]
  MRAS (115607987): Ras-related protein M-Ras [K07831]
  FCER1G (115602706): high affinity immunoglobulin epsilon receptor subunit gamma isoform X1 [K07983]
  CYLD (115600605): ubiquitin carboxyl-terminal hydrolase CYLD isoform X1 [K08601; EC 3.4.19.12]
  115613961: ubiquitin carboxyl-terminal hydrolase CYLD-like [K08601; EC 3.4.19.12]
  PLK3 (115611501): serine/threonine-protein kinase PLK3 [K08862; EC 2.7.11.21]
  RELB (115603230): transcription factor RelB isoform X1 [K09253]
  IRF1 (115615595): interferon regulatory factor 1 isoform X1 [K09444]
  CLEC4A (115605468): C-type lectin domain family 4 member E [K10059]
  STAT1 (115608872): signal transducer and activator of transcription 1-alpha/beta isoform X1 [K11220]
  STAT2 (115618700): LOW QUALITY PROTEIN: signal transducer and activator of transcription 2 [K11221]
  PTGS2 (115611588): prostaglandin-endoperoxide synthase 2 [K11987; EC 1.14.99.1]
  EGR2 (115608979): E3 SUMO-protein ligase EGR2 [K12496]
  EGR3 (115618543): early growth response protein 3 isoform X1 [K12497]
  CARD9 (115616987): caspase recruitment domain-containing protein 9 [K12794]
  PYCARD (115602746): apoptosis-associated speck-like protein containing a CARD [K12799]
  NLRP6 (115607697): NACHT, LRR and PYD domains-containing protein 6 [K12800]
  LSP1 (115607566): lymphocyte-specific protein 1 [K14957]
  KSR1 (115602008): kinase suppressor of Ras 1 isoform X1 [K14958]
  NFATC2 (115615330): nuclear factor of activated T-cells, cytoplasmic 2 isoform X1 [K17332]
  NFATC3 (115601258): nuclear factor of activated T-cells, cytoplasmic 3 isoform X1 [K17333]
  115618937: nuclear factor of activated T-cells, cytoplasmic 3-like [K17333]
  CCL17 (115619800): C-C motif chemokine 17 [K21083]
  CBLB (115601587): E3 ubiquitin-protein ligase CBL-B isoform X1 [K22517; EC 2.3.2.27]
